A KEGG organism pathway
Organism: Oxalobacter formigenes (Prokaryotes > Bacteria > Betaproteobacteria > Oxalobacter)
Genes are placed on KEGG's reference pathway by orthology. The organism may not use every step.

Genes:
- rnc (BRW83_0778): Ribonuclease 3 [K03685; EC 3.1.26.3]
- orn (BRW83_0428): Oligoribonuclease [K13288; EC 3.1.-.-]

This pathway is Ribosome biogenesis in eukaryotes - Oxalobacter formigenes.
KEGG pathway ofo03008
Class: Genetic Information Processing > Translation
